Protein neddylation in Psilopogon haemacephalus

Class: Protein modification. Proteins placed by automatic annotation (unreviewed entries).

Other members. Genes: Uba3 (PSIHAE_R13995, A0A7K9BML5), Nae1 (PSIHAE_R03179, A0A7K9CHE9)
